Organism: Ananas comosus
Source: MapMan bin assignment (PLAZA 5.0)

Genes assigned to this bin (3):
- LOC109710515 (palmitoyl-acyl carrier protein thioesterase, chloroplastic-like)
- LOC109714219 (palmitoyl-acyl carrier protein thioesterase, chloroplastic-like)
- LOC109716508 (palmitoyl-acyl carrier protein thioesterase, chloroplastic-like)

MapMan bin: Lipid metabolism > fatty acid biosynthesis > plastidial fatty acid synthase (ptFAS) system > termination of fatty acid chains > palmitoyl-ACP thioesterase (FATB)
Identifier: 5.1.4.7.2
Parent bin: Lipid metabolism > fatty acid biosynthesis > plastidial fatty acid synthase (ptFAS) system > termination of fatty acid chains
